Chromatin organisation > DNA methylation > RNA-independent DNA methylation > ASI1-AIPP1-EDM2 chromatin silencing regulator complex > component AIPP1/EDM3
Hordeum vulgare, MapMan bin assignment (PLAZA 5.0)

Identifier: 12.5.2.5.2
Parent bin: Chromatin organisation > DNA methylation > RNA-independent DNA methylation > ASI1-AIPP1-EDM2 chromatin silencing regulator complex

Genes assigned to this bin (3):
- Horvu_MOREX_4H01G029700
- Horvu_MOREX_2H01G451700
- Horvu_MOREX_6H01G593800
